MapMan bin: Nucleotide metabolism > deoxynucleotides > catabolism > deoxyuridine triphosphatase (DUT)
Species: Phyllostachys edulis
Database: MapMan bin assignment (PLAZA 5.0)
Identifier: 6.3.3.2
Parent bin: Nucleotide metabolism > deoxynucleotides > catabolism

Genes assigned to this bin (4):
PH02Gene19381 PH02Gene27373 PH02Gene31905 PH02Gene50964
